Organism: Nesterenkonia alkaliphila. Proteins placed by automatic annotation (unreviewed entries).

Other members. Genes: efp (GNZ21_12105, A0A7K1UKR8)

Pathway: polypeptide chain elongation (protein biosynthesis) in Nesterenkonia alkaliphila.
